Pathway: Glycolysis / Gluconeogenesis - Veillonella dispar
KEGG pathway vdn00010
Organism: Veillonella dispar (Prokaryotes > Bacteria > other Bacillota > Veillonella)
Projected from a reference pathway through KEGG orthologs, so not all of it need apply to this organism.
Class: Metabolism > Carbohydrate metabolism

Glycolysis is the process of converting glucose into pyruvate and generating small amounts of ATP (energy) and NADH (reducing power). It is a central pathway that produces important precursor metabolites: six-carbon compounds of glucose-6P and fructose-6P and three-carbon compounds of glycerone-P, glyceraldehyde-3P, glycerate-3P, phosphoenolpyruvate, and pyruvate. Acetyl-CoA, another important precursor metabolite, is produced by oxidative decarboxylation of pyruvate. When the enzyme genes of this pathway are examined in completely sequenced genomes, the reaction steps of three-carbon compounds from glycerone-P to pyruvate form a conserved core module, which is found in almost all organisms and which sometimes contains operon structures in bacterial genomes. Gluconeogenesis is a synthesis pathway of glucose from noncarbohydrate precursors. It is essentially a reversal of glycolysis with minor variations of alternative paths.

Gluconeogenesis, oxaloacetate => fructose-6P (module M00003, complete in this genome):
1) Oxaloacetate => Phosphoenolpyruvate. ATP + Oxaloacetate <=> ADP + Phosphoenolpyruvate + CO2 (R00341, EC 4.1.1.49). Catalysed by phosphoenolpyruvate carboxykinase (ATP): NCTC11831_00194.
2) Phosphoenolpyruvate <=> 2-Phospho-D-glycerate. 2-Phospho-D-glycerate <=> Phosphoenolpyruvate + H2O (R00658, EC 4.2.1.11). Catalysed by enolase 1/2/3: eno (NCTC11831_00807).
3) 2-Phospho-D-glycerate <=> 3-Phospho-D-glycerate (R01518, EC 5.4.2.12). Catalysed by 2,3-bisphosphoglycerate-independent phosphoglycerate mutase: gpmI (NCTC11831_00806).
4) 3-Phospho-D-glycerate <=> 3-Phospho-D-glyceroyl phosphate. ATP + 3-Phospho-D-glycerate <=> ADP + 3-Phospho-D-glyceroyl phosphate (R01512, EC 2.7.2.3). Catalysed by phosphoglycerate kinase: pgk (NCTC11831_00804).
5) 3-Phospho-D-glyceroyl phosphate <=> D-Glyceraldehyde 3-phosphate. D-Glyceraldehyde 3-phosphate + Orthophosphate + NAD+ <=> 3-Phospho-D-glyceroyl phosphate + NADH + H+ (R01061, EC 1.2.1.12). Catalysed by glyceraldehyde 3-phosphate dehydrogenase (phosphorylating): gap (NCTC11831_00803).
6) D-Glyceraldehyde 3-phosphate <=> Glycerone phosphate (R01015, EC 5.3.1.1). Catalysed by triosephosphate isomerase (TIM): tpiA (NCTC11831_00805).
7) Glycerone phosphate + D-Glyceraldehyde 3-phosphate <=> D-Fructose 1,6-bisphosphate. D-Fructose 1,6-bisphosphate <=> Glycerone phosphate + D-Glyceraldehyde 3-phosphate (R01068, EC 4.1.2.13). Catalysed by fructose-bisphosphate aldolase, class II: fba (NCTC11831_00742).
8) D-Fructose 1,6-bisphosphate => D-Fructose 6-phosphate. D-Fructose 1,6-bisphosphate + H2O <=> D-Fructose 6-phosphate + Orthophosphate (R00762, EC 3.1.3.11). Catalysed by fructose-1,6-bisphosphatase II: glpX (NCTC11831_01424).

Glycolysis (Embden-Meyerhof pathway), glucose => pyruvate (module M00001, partly present):
1) alpha-D-Glucose => alpha-D-Glucose 6-phosphate. Reaction R01786 or R02189 or R09085. No gene is listed for this step.
2) alpha-D-Glucose 6-phosphate <=> D-Fructose 6-phosphate (R13199, EC 5.3.1.9). Catalysed by glucose-6-phosphate isomerase: pgi (NCTC11831_01280).
3) D-Fructose 6-phosphate => D-Fructose 1,6-bisphosphate. ATP + D-Fructose 6-phosphate <=> ADP + D-Fructose 1,6-bisphosphate (R00756, EC 2.7.1.11). Catalysed by 6-phosphofructokinase 1: pfkA (NCTC11831_00821).
4) D-Fructose 1,6-bisphosphate <=> Glycerone phosphate + D-Glyceraldehyde 3-phosphate. Reaction R01068 (fba), as in step 7 of module M00003.
5) Glycerone phosphate <=> D-Glyceraldehyde 3-phosphate. Reaction R01015 (tpiA), as in step 6 of module M00003.
6) D-Glyceraldehyde 3-phosphate <=> 3-Phospho-D-glyceroyl phosphate. Reaction R01061 (gap), as in step 5 of module M00003.
7) 3-Phospho-D-glyceroyl phosphate <=> 3-Phospho-D-glycerate. Reaction R01512 (pgk), as in step 4 of module M00003.
8) 3-Phospho-D-glycerate <=> 2-Phospho-D-glycerate. Reaction R01518 (gpmI), as in step 3 of module M00003.
9) 2-Phospho-D-glycerate <=> Phosphoenolpyruvate. Reaction R00658 (eno), as in step 2 of module M00003.
10) Phosphoenolpyruvate => Pyruvate. ATP + Pyruvate <=> ADP + Phosphoenolpyruvate (R00200, EC 2.7.1.40). Catalysed by pyruvate kinase: pyk (NCTC11831_01515).

Further reactions:
  Pyruvate <=> Acetyl-CoA. 2 Reduced ferredoxin + Acetyl-CoA + CO2 + 2 H+ <=> 2 Oxidized ferredoxin + Pyruvate + CoA (R01196, EC 1.2.7.1, 1.2.7.11). Catalysed by 2-oxoglutarate/2-oxoacid ferredoxin oxidoreductase subunit alpha: porA_2 (NCTC11831_01579); 2-oxoglutarate/2-oxoacid ferredoxin oxidoreductase subunit beta: porB (NCTC11831_01578); pyruvate-ferredoxin/flavodoxin oxidoreductase: porA_1 (NCTC11831_01501).
  alpha-D-Glucose 6-phosphate <=> beta-D-Glucose 6-phosphate (R02739, EC 5.3.1.9). Catalysed by glucose-6-phosphate isomerase: pgi.
  alpha-D-Glucose 6-phosphate <=> beta-D-Fructose 6-phosphate (R02740, EC 5.3.1.9). Catalysed by glucose-6-phosphate isomerase: pgi.
  Pyruvate <=> Phosphoenolpyruvate. ATP + Pyruvate + H2O <=> AMP + Phosphoenolpyruvate + Orthophosphate (R00199, EC 2.7.9.2). Catalysed by pyruvate, water dikinase: ppsA (NCTC11831_00834).
  Acetaldehyde <=> Acetate. Acetaldehyde + NAD+ + H2O <=> Acetate + NADH + H+ (R00710, EC 1.2.1.3). Catalysed by aldehyde dehydrogenase (NAD+): aldA (NCTC11831_01493).
  (S)-Lactate <=> Pyruvate. (S)-Lactate + NAD+ <=> Pyruvate + NADH + H+ (R00703, EC 1.1.1.27). Catalysed by L-lactate dehydrogenase: ldhB (NCTC11831_01442).
  D-Glucose 1-phosphate <=> alpha-D-Glucose 6-phosphate (R00959, EC 5.4.2.2). Catalysed by phosphoglucomutase: pgm (NCTC11831_01672).

Modules complete in this genome:
  Glycolysis, core module involving three-carbon compounds (M00002)
  Gluconeogenesis, oxaloacetate => fructose-6P (M00003)
  Pyruvate oxidation, pyruvate => acetyl-CoA (M00307)
